tetrapyrrole biosynthesis I (from glutamate)

Organism: Citrullus lanatus subsp. vulgaris cv. Charleston Gray
Source: WatermelonCyc enzyme list, placed on PMN pathways by enzyme name (computationally predicted pathway/genome database)

Reactions in order:
1. a tRNAglu + L-glutamate + ATP => an L-glutamyl-[tRNAGlu] + diphosphate + AMP (EC 6.1.1.17; GLURS-RXN)
   no enzyme is linked to this step in the database
2. an L-glutamyl-[tRNAGlu] + NADPH + H+ => (S)-4-amino-5-oxopentanoate + NADP+ + a tRNAglu (EC 1.2.1.70; GLUTRNAREDUCT-RXN)
   enzyme: glutamyl-tRNA reductase, encoded by CLCG08G011910, CLCG09G016390
3. (S)-4-amino-5-oxopentanoate => 5-aminolevulinate (EC 5.4.3.8; GSAAMINOTRANS-RXN)
   enzyme: glutamate-1-semialdehyde aminotransferase, encoded by CLCG09G016340
4. 2 5-aminolevulinate => H+ + 2 H2O + porphobilinogen (EC 4.2.1.24; PORPHOBILSYNTH-RXN)
   enzyme: porphobilinogen synthase, encoded by CLCG11G008960
5. 4 porphobilinogen + H2O => preuroporphyrinogen + 4 ammonium (EC 2.5.1.61; OHMETHYLBILANESYN-RXN)
   enzyme: hydroxymethylbilane synthase, encoded by CLCG10G012060
6. preuroporphyrinogen => uroporphyrinogen-III + H2O (EC 4.2.1.75; UROGENIIISYN-RXN)
   enzyme: uroporphyrinogen-III synthase, encoded by CLCG08G015630

Genes (6): CLCG08G011910, CLCG09G016390, CLCG09G016340, CLCG11G008960, CLCG10G012060, CLCG08G015630

Identifier: PWY-5188
Pathway class: Tetrapyrrole Biosynthesis
Part of: superpathay of heme b biosynthesis from glutamate
Linked pathways: uroporphyrinogen-III -> heme b biosynthesis II (oxygen-independent) -> siroheme biosynthesis
Evidence in the reference record: experimental

Summary (from the reference record of this pathway):
Tetrapyrroles are compounds whose molecules have four rings of the pyrrole type, generally linked together by single-atom bridges between the alpha positions of the five-membered pyrrole rings. Tetrapyrroles function as a metal-binding cofactor in many important enzymes, proteins and pigments, such as heme, chlorophyll, cobalamine (vitamin B12), siroheme, and cofator F430. The biosynthesis of all of these cofactors start in a similar manner, with the production of the intermediate uroporphyrinogen-III. This intermediate is an important branch point: its methylation directs it toward siroheme, cobalamin or cofactor F430 synthesis, while decarboxylation directs it toward the synthesis of heme and chlorophyll [PMID 14633982]. The tetrapyrrole biosynthetic pathway shown here, which starts with glutamate, is found in plants, many bacteria (including Escherichia coli), and the archaea. The bisynthetic pathway proceed proceed through the important intermediate uroporphyrinogen-III, which is a major branch point that leads to biosynthesis of different tetrapyrrole compounds.
